One subsystem of Gut microbiome atlas model msp_0407, a genome-scale metabolic model of unclassified Gemmiger (metagenomic species pangenome msp_0407): 16 reactions.
The model file names no subsystems; reactions are grouped by the subsystem or pathway that their identifiers have in BiGG, VMH, KEGG or MetaCyc, so a group may be only a fragment of its pathway.

reaction | equation | compartment | EC | gene rule | PMID
ATP:D-ribose 5-phosphotransferase | ATP + D-Ribose → ADP + ribose-5-phosphate | cytosol | 2.7.1.15 | - | -
ATP:D-ribose-5-phosphate pyrophosphotransferase | ATP + ribose-5-phosphate → AMP + PRPP | cytosol | 2.7.6.1 | - | -
D-Ribose-5-phosphate ketol-isomerase | ribose-5-phosphate ⇌ D-Ribulose5-phosphate | cytosol | 5.3.1.6 | - | -
D-Ribulose-5-phosphate 3-epimerase | D-Ribulose5-phosphate ⇌ D-Xylulose5-phosphate | cytosol | 5.1.3.1 | - | -
D-Xylulose 5-phosphate D-glyceraldehyde-3-phosphate-lyase | Phosphate + H+ + D-Xylulose5-phosphate → H2O + Glyceraldehyde3-phosphate + Acetylphosphate | cytosol | 4.1.2.9 | - | -
2-Deoxy-D-ribose-5-phosphate acetaldehyde-lyase | deoxyribose-5-phosphate ⇌ Acetaldehyde + Glyceraldehyde3-phosphate | cytosol | 4.1.2.4 | - | -
Sedoheptulose-7-phosphate:D-glyceraldehyde-3-phosphate | Glyceraldehyde3-phosphate + Sedoheptulose7-phosphate → ribose-5-phosphate + D-Xylulose5-phosphate | cytosol | 2.2.1.1 | - | -
D-Ribose 1,5-phosphomutase | Ribose 1-phosphate ⇌ ribose-5-phosphate | cytosol | 5.4.2.2, 5.4.2.7 | - | -
Sedoheptulose-7-phosphate:D-glyceraldehyde-3-phosphate | Glyceraldehyde3-phosphate + Sedoheptulose7-phosphate ⇌ D-fructose-6-phosphate + D-Erythrose4-phosphate | cytosol | 2.2.1.2 | - | -
D-arabino-3-Hexulose 6-phosphate formaldehyde-lyase | Formaldehyde + D-Ribulose5-phosphate → D-arabino-6-Phospho-hex-3-ulose | cytosol | 4.1.2.- | - | -
beta-D-Glucose:NAD+ 1-oxoreductase | NAD + beta-D-Glucose ⇌ NADH + H+ + Gluconolactone | cytosol | 1.1.1.47 | - | -
beta-D-Glucose:NADP+ 1-oxoreductase | NADP + beta-D-Glucose ⇌ NADPH + H+ + Gluconolactone | cytosol | 1.1.1.47 | - | -
ATP:2-dehydro-3-deoxy-D-gluconate 6-phosphotransferase | ATP + 2-keto-3-deoxygluconate → ADP + 2-Keto-3-deoxy-6-phosphogluconate | cytosol | 2.7.1.45 | - | -
2-Deoxy-D-ribose 1-phosphate 1,5-phosphomutase | deoxyribose-1-phosphate ⇌ deoxyribose-5-phosphate | cytosol | 5.4.2.7 | - | -
Deoxyribokinase | ADP + deoxyribose-5-phosphate ⇌ ATP + Thyminose | cytosol | 2.7.1.15 | - | -
glycerate kinase | ATP + Glycerate → ADP + 2-Phospho-D-glycerate | cytosol | 2.7.1.31 | - | -

Subsystem: Pentose phosphate pathway